CTP biosynthesis via de novo pathway in Anaerobacillus arseniciselenatis

Class: Pyrimidine metabolism. Proteins placed by automatic annotation (unreviewed entries).

Sub-pathway: UDP from UMP (UMPK route)
Step 1 of 1: UMP kinase (EC 2.7.4.22). Genes: pyrH (BKP35_15740, A0A1S2LCZ7)
  UMP + ATP = UDP + ADP [RHEA:24400]
